Pentose and glucuronate interconversions - Microlunatus phosphovorus
KEGG pathway mph00040
Organism: Microlunatus phosphovorus (Prokaryotes > Bacteria > Actinomycetota > Microlunatus)
Projected from a reference pathway through KEGG orthologs, so not all of it need apply to this organism.
Class: Metabolism > Carbohydrate metabolism

[Reactions]
  UDP-glucose <=> UDP-glucuronate. UDP-glucose + H2O + 2 NAD+ <=> UDP-glucuronate + 2 NADH + 2 H+ (R00286, EC 1.1.1.22). Catalysed by UDPglucose 6-dehydrogenase: ugd (MLP_12820), ugd (MLP_48980).
  L-Xylulose <=> Xylitol. Xylitol + NADP+ <=> L-Xylulose + NADPH + H+ (R01904, EC 1.1.1.10). Catalysed by L-xylulose reductase: dcxr (MLP_07750).
  Xylitol <=> D-Xylulose. Xylitol + NAD+ <=> D-Xylulose + NADH + H+ (R01896, EC 1.1.1.14). Catalysed by L-iditol 2-dehydrogenase: MLP_20220, MLP_25190, MLP_40090.
  D-Xylulose <=> D-Xylulose 5-phosphate. ATP + D-Xylulose <=> ADP + D-Xylulose 5-phosphate (R01639, EC 2.7.1.17). Catalysed by xylulokinase: xylB (MLP_07100), xylB (MLP_08300).
  D-Glucose 1-phosphate => UDP-glucose. UTP + D-Glucose 1-phosphate <=> Diphosphate + UDP-glucose (R00289, EC 2.7.7.9). Catalysed by UTP--glucose-1-phosphate uridylyltransferase: ugp (MLP_46010).
  D-Glucuronate <=> D-Fructuronate (R01482, EC 5.3.1.12). Catalysed by glucuronate isomerase: uxaC (MLP_05690).
  D-Fructuronate <=> D-Mannonate. D-Mannonate + NAD+ <=> D-Fructuronate + NADH + H+ (R02454, EC 1.1.1.57). Catalysed by fructuronate reductase: MLP_05680.
  D-Galacturonate <=> D-Tagaturonate (R01983, EC 5.3.1.12). Catalysed by glucuronate isomerase: uxaC.
  3-Dehydro-L-gulonate => 3-Dehydro-L-gulonate 6-phosphate. 3-Dehydro-L-gulonate + ATP <=> 3-Dehydro-L-gulonate 6-phosphate + ADP (R07127, EC 2.7.1.53). Catalysed by L-xylulokinase: MLP_10820.
  L-Xylulose <=> L-Xylulose 5-phosphate. ATP + L-Xylulose <=> ADP + L-Xylulose 5-phosphate (R01901, EC 2.7.1.53). Catalysed by L-xylulokinase: MLP_10820.
  L-Xylulose <=> L-Xylulose 1-phosphate. ATP + L-Xylulose <=> ADP + L-Xylulose 1-phosphate (R01902, EC 2.7.1.5). Catalysed by rhamnulokinase: rhaB (MLP_09720).
  L-Xylulose <=> L-Lyxose (R01906, EC 5.3.1.-). Catalysed by L-rhamnose isomerase / sugar isomerase: rhaA (MLP_09670).
  D-Xylose <=> D-Xylulose (R01432, EC 5.3.1.5). Catalysed by xylose isomerase: xylA (MLP_08290).
  D-Ribulose 5-phosphate <=> D-Xylulose 5-phosphate (R01529, EC 5.1.3.1). Catalysed by ribulose-phosphate 3-epimerase: rpe (MLP_19590), rpe (MLP_26240).
  D-Ribitol 5-phosphate <=> D-Ribulose 5-phosphate. D-Ribitol 5-phosphate + NADP+ <=> D-Ribulose 5-phosphate + NADPH + H+ (R01525, EC 1.1.1.405). Catalysed by ribitol-5-phosphate 2-dehydrogenase (NADP+) / D-ribitol-5-phosphate cytidylyltransferase: ispD (MLP_25850).
  L-Arabinose <=> L-Ribulose (R01761, EC 5.3.1.4). Catalysed by L-arabinose isomerase: araA (MLP_15140).
  L-Ribulose 5-phosphate <=> D-Xylulose 5-phosphate (R05850, EC 5.1.3.4). Catalysed by L-ribulose-5-phosphate 4-epimerase: araD (MLP_15150).
  D-Ribitol 5-phosphate <=> CDP-ribitol. CTP + D-Ribitol 5-phosphate <=> Diphosphate + CDP-ribitol (R02921, EC 2.7.7.40). Catalysed by ribitol-5-phosphate 2-dehydrogenase (NADP+) / D-ribitol-5-phosphate cytidylyltransferase: ispD.
